Menaquinone biosynthesis in Flavihumibacter rivuli IMCC34838

Genome GCF_018595685.2 (Bacteroidota); 6 of 12 orthologous groups present.

- MenH, 2-succinyl-6-hydroxy-2,4-cyclohexadiene-1-carboxylate synthase (COG0596; EC 4.2.99.20): KJS94_RS00890 (WP_214446875.1, 217 aa), KJS94_RS01000 (WP_214446896.1, 255 aa), KJS94_RS02810 (WP_214447233.1, 367 aa), KJS94_RS03065 (WP_239804271.1, 349 aa), KJS94_RS05030 (WP_214446222.1, 280 aa), KJS94_RS10980 (WP_214448720.1, 308 aa), KJS94_RS11115 (WP_214448694.1, 306 aa), KJS94_RS12765 (WP_214447869.1, 271 aa), KJS94_RS14720 (WP_214448244.1, 240 aa), KJS94_RS14870 (WP_214449507.1, 281 aa), KJS94_RS15710 (WP_214448485.1, 258 aa), KJS94_RS18070 (WP_214446692.1, 262 aa)
  5-enolpyruvoyl-6-hydroxy-2-succinyl-cyclohex-3-ene-1-carboxylate = (1R,6R)-6-hydroxy-2-succinyl-cyclohexa-2,4-diene-1-carboxylate + pyruvate
- FadM, 1,4-dihydroxy-2-naphthoyl-CoA hydrolase (COG0824; EC 3.1.2.28): KJS94_RS03785 (WP_214449014.1, 144 aa), KJS94_RS07240 (WP_214449408.1, 142 aa), KJS94_RS07620 (WP_214449481.1, 146 aa), KJS94_RS09920 (WP_214447385.1, 137 aa)
  1,4-dihydroxy-2-naphthoyl-CoA + H2O = 1,4-dihydroxy-2-naphthoate + CoA + H(+)
- MqnA, Chorismate dehydratase (COG1427; EC 4.2.1.151): KJS94_RS04285 (WP_214446083.1, 249 aa)
  chorismate = 3-[(1-carboxyvinyl)-oxy]benzoate + H2O
- Add, 6-amino-6-deoxyfutalosine deaminase (COG1816; EC 3.5.4.40): KJS94_RS00045 (WP_214446722.1, 330 aa)
  6-amino-6-deoxyfutalosine + H2O + H(+) = futalosine + NH4(+)
- MtnN, Futalosine hydrolase (COG0775; EC 3.2.2.26): KJS94_RS00915 (WP_214446880.1, 218 aa), KJS94_RS08250 (WP_214447696.1, 256 aa)
  futalosine + H2O = dehypoxanthine futalosine + hypoxanthine
- MqnD, 1,4-dihydroxy-6-naphtoate synthase (COG2107; EC 4.1.-.-): KJS94_RS00910 (WP_214446879.1, 265 aa)
Not found in this genome: MenF (COG1169), MenD (COG1165), MenC (COG1441), MenE/FadK (COG0318), MenB (COG0447), MenA (COG1575)
